Siroheme biosynthesis in Tenderia electrophaga (SeqCode)

Class: Porphyrin-containing compound metabolism. Proteins placed by automatic annotation (unreviewed entries).

Sub-pathway: precorrin-2 from uroporphyrinogen III
Step 1 of 1: uroporphyrinogen-III C-methyltransferase (EC 2.1.1.107); precorrin-2 dehydrogenase (EC 1.3.1.76); sirohydrochlorin ferrochelatase (EC 4.99.1.4). Genes: cysG (Tel_10045, A0A0S2TEA7)
  uroporphyrinogen III + 2 S-adenosyl-L-methionine = precorrin-2 + 2 S-adenosyl-L-homocysteine + H(+) [RHEA:32459]
  precorrin-2 + NAD(+) = sirohydrochlorin + NADH + 2 H(+) [RHEA:15613]
  siroheme + 2 H(+) = sirohydrochlorin + Fe(2+) [RHEA:24360]
